Organism: Shigella dysenteriae Sd197. Proteins placed by automatic annotation (unreviewed entries).

Member: inosine kinase (EC 2.7.1.73). Genes: gsk (SDY_0442, Q32J56)
  inosine + ATP = IMP + ADP + H(+) [RHEA:21140]
  guanosine + ATP = GMP + ADP + H(+) [RHEA:27710]

Pathway: GMP biosynthesis via salvage pathway (purine metabolism) in Shigella dysenteriae Sd197.
